Sphingolipid metabolism in Paenibacillus ottowii
Subsystem of 2315729.3 (emmamglass/ProbioticsAndWomensHealth), a genome-scale metabolic model of Paenibacillus ottowii. It holds 5 reactions and 21 genes.
The model file names no subsystems; reactions are grouped by the subsystem or pathway that their identifiers have in BiGG, VMH, KEGG or MetaCyc, so a group may be only a fragment of its pathway.
The model names genes by KEGG entries, such as pms:KNP414_06207. These are probably homologs, not this organism's own genes.

- LacCer + H2O ⇌ alpha-D-Galactose + Glucocerebroside in the cytosol. R06099 (EC 3.2.1.23), encoded by pms:KNP414_06207 or ppm:PPSC2_03360 or ega:AL523_00795 or grc:GI584_08315 or fmg:HYN48_03960 or tep:TepRe1_0750 or ppm:PPSC2_01420 or kpnk:BN49_2708.
- H2O + Glucocerebroside ⇌ Ceramide + ALPHA-D-GLUCOSE in the cytosol. D-Glucosyl-N-acylsphingosine glucohydrolase (EC 3.2.1.45), encoded by ppoy:RE92_08470 or pjd:Pjdr2_3554.
- Digalactosylceramide + H2O ⇌ Cerebroside + beta D-Galactose in the cytosol. Digalactosylceramide galactohydrolase (EC 3.2.1.22), encoded by ppq:PPSQR21_005860 or ppq:PPSQR21_010500 or ppo:PPM_0958 or ppq:PPSQR21_007560 or ppeo:ABE82_11720 or ppm:PPSC2_12010 or ppm:PPSC2_05095 or ppm:PPSC2_12910.
- 5-acetamido-3,5-dideoxy-D-glycero-beta-D-galacto-non-2-ulopyranosonate + Cerebroside ⇌ GM4 + H2O in the cytosol. Acylneuraminyl hydrolase (EC 3.2.1.18), encoded by amyy:YIM_40265 or ary:ATC04_01630.
- Sulfatide + H2O ⇌ Sulfate + H+ + Cerebroside in the cytosol. Sulfatide sulfohydrolase (EC 3.1.6.1, 3.1.6.8), encoded by vir:X953_15095.